A KEGG organism pathway
Organism: Thermoanaerobacterium xylanolyticum (Prokaryotes > Bacteria > Clostridia > Thermoanaerobacterium)
The steps and any description are KEGG's general ones. This genome's genes are matched to them by orthology.

Reaction sequence 1:
(1) Pantothenate => D-4'-Phosphopantothenate. ATP + Pantothenate <=> ADP + D-4'-Phosphopantothenate (R03018, EC 2.7.1.33). Catalysed by type III pantothenate kinase: Thexy_0269.
(2) D-4'-Phosphopantothenate => (R)-4'-Phosphopantothenoyl-L-cysteine. CTP + D-4'-Phosphopantothenate + L-Cysteine <=> CMP + Diphosphate + (R)-4'-Phosphopantothenoyl-L-cysteine (R04231, EC 6.3.2.5). Catalysed by phosphopantothenoylcysteine decarboxylase / phosphopantothenate---cysteine ligase: Thexy_1395.
(3) (R)-4'-Phosphopantothenoyl-L-cysteine => Pantetheine 4'-phosphate. (R)-4'-Phosphopantothenoyl-L-cysteine <=> Pantetheine 4'-phosphate + CO2 (R03269, EC 4.1.1.36). Catalysed by phosphopantothenoylcysteine decarboxylase / phosphopantothenate---cysteine ligase: Thexy_1395.
(4) Pantetheine 4'-phosphate <=> Dephospho-CoA. ATP + Pantetheine 4'-phosphate <=> Diphosphate + Dephospho-CoA (R03035, EC 2.7.7.3). Catalysed by pantetheine-phosphate adenylyltransferase: Thexy_1373.
(5) Dephospho-CoA => CoA. ATP + Dephospho-CoA <=> ADP + CoA (R00130, EC 2.7.1.24). Catalysed by dephospho-CoA kinase: Thexy_1598.

Reaction sequence 2 (genes listed for only part of it):
(1) L-Valine <=> 3-Methyl-2-oxobutanoic acid. L-Valine + 2-Oxoglutarate <=> 3-Methyl-2-oxobutanoic acid + L-Glutamate (R01214, EC 2.6.1.42). Catalysed by branched-chain amino acid aminotransferase: Thexy_1537.
(2) 3-Methyl-2-oxobutanoic acid => 2-Dehydropantoate. 5,10-Methylenetetrahydrofolate + 3-Methyl-2-oxobutanoic acid + H2O <=> Tetrahydrofolate + 2-Dehydropantoate (R01226, EC 2.1.2.11). Catalysed by 3-methyl-2-oxobutanoate hydroxymethyltransferase: Thexy_1919.
(3) 2-Dehydropantoate <=> (R)-Pantoate. Reaction R02472. No gene is listed for this step.
(4) New starting compound: L-Aspartate => beta-Alanine. L-Aspartate <=> beta-Alanine + CO2 (R00489, EC 4.1.1.11). Catalysed by aspartate 1-decarboxylase: Thexy_1921.
(5) (R)-Pantoate + beta-Alanine => Pantothenate. ATP + (R)-Pantoate + beta-Alanine <=> AMP + Diphosphate + Pantothenate (R02473, EC 6.3.2.1). Catalysed by pantoate--beta-alanine ligase: Thexy_1920.

Further reactions:
  CoA + Apo-[acyl-carrier protein] => Acyl-carrier protein + Adenosine 3',5'-bisphosphate. CoA + Apo-[acyl-carrier protein] <=> Adenosine 3',5'-bisphosphate + Acyl-carrier protein (R01625, EC 2.7.8.-). Catalysed by 4'-phosphopantetheinyl transferase: Thexy_1852.
  Pyruvate => (S)-2-Acetolactate. (S)-2-Acetolactate + CO2 <=> 2 Pyruvate (R00226, EC 2.2.1.6). Catalysed by acetolactate synthase I/II/III large subunit: Thexy_0019; acetolactate synthase I/III small subunit: Thexy_0012.
  (S)-2-Acetolactate => (R)-2,3-Dihydroxy-3-methylbutanoate. (R)-2,3-Dihydroxy-3-methylbutanoate + NADP+ <=> (S)-2-Acetolactate + NADPH + H+ (R04439, EC 1.1.1.86). Catalysed by ketol-acid reductoisomerase: Thexy_0013.
  (R)-2,3-Dihydroxy-3-methylbutanoate => 3-Methyl-2-oxobutanoic acid. (R)-2,3-Dihydroxy-3-methylbutanoate <=> 3-Methyl-2-oxobutanoic acid + H2O (R04441, EC 4.2.1.9). Catalysed by dihydroxy-acid dehydratase: Thexy_0018.
  Pantetheine => Pantetheine 4'-phosphate. ATP + Pantetheine <=> ADP + Pantetheine 4'-phosphate (R02971, EC 2.7.1.33). Catalysed by type III pantothenate kinase: Thexy_0269.
  N-((R)-Pantothenoyl)-L-cysteine => (R)-4'-Phosphopantothenoyl-L-cysteine. ATP + N-((R)-Pantothenoyl)-L-cysteine <=> ADP + (R)-4'-Phosphopantothenoyl-L-cysteine (R04391, EC 2.7.1.33). Catalysed by type III pantothenate kinase: Thexy_0269.

Name of this pathway: Pantothenate and CoA biosynthesis - Thermoanaerobacterium xylanolyticum
KEGG pathway txy00770
Class: Metabolism > Metabolism of cofactors and vitamins

Modules complete in this genome:
  Valine/isoleucine biosynthesis, pyruvate => valine / 2-oxobutanoate => isoleucine (M00019)
  Coenzyme A biosynthesis, pantothenate => CoA (M00120)
